A KEGG organism pathway
Organism: Spiroplasma helicoides (Prokaryotes > Bacteria > Mycoplasmatota > Spiroplasma)
The steps and any description are KEGG's general ones. This genome's genes are matched to them by orthology.

Genes
* dnaK (SHELI_v1c03090): molecular chaperone DnaK [K04043]

This pathway is Integrated stress response (ISR) signaling pathway - Spiroplasma helicoides.
KEGG pathway shj04156
Class: Cellular Processes > Cell growth and death
